A KEGG organism pathway
Organism: Bacillus velezensis YAU B9601-Y2 (Prokaryotes > Bacteria > Bacilli > Bacillus)
The steps and any description are KEGG's general ones. This genome's genes are matched to them by orthology.

## Genes
  rpoB (BANAU_0106): DNA-directed RNA polymerase subunit beta [K03043; EC 2.7.7.6]
  rpoC (BANAU_0107): DNA-directed RNA polymerase subunit beta' [K03046; EC 2.7.7.6]
  rpoA (BANAU_0142): DNA-directed RNA polymerase subunit alpha [K03040; EC 2.7.7.6]
  rpoZ (BANAU_1521): DNA-directed RNA polymerase subunit omega [K03060; EC 2.7.7.6]
  rpoE (BANAU_3621): DNA-directed RNA polymerase subunit delta [K03048]

This pathway is RNA polymerase - Bacillus velezensis YAU B9601-Y2.
KEGG pathway bya03020
Class: Genetic Information Processing > Transcription
